Pathway: Fatty acid degradation - Bradyrhizobium daqingense
KEGG pathway bdg00071
Organism: Bradyrhizobium daqingense (Prokaryotes > Bacteria > Alphaproteobacteria > Bradyrhizobium)
Genes are placed on KEGG's reference pathway by orthology. The organism may not use every step.
Class: Metabolism > Lipid metabolism

[beta-Oxidation (module M00087, complete in this genome)]
(1) Palmitoyl-CoA => trans-Hexadec-2-enoyl-CoA. Palmitoyl-CoA + FAD <=> trans-Hexadec-2-enoyl-CoA + FADH2 (R01279, EC 1.3.8.7, 1.3.99.-). Catalysed by acyl-CoA dehydrogenase: LPJ38_13510, LPJ38_17725, LPJ38_17760, LPJ38_17935, LPJ38_19550, LPJ38_20350, LPJ38_21455, LPJ38_28840, LPJ38_02615, LPJ38_02740, LPJ38_06525, LPJ38_06630, LPJ38_11480, LPJ38_11615; acyl-CoA dehydrogenase: LPJ38_33775.
(2) trans-Hexadec-2-enoyl-CoA <=> (S)-3-Hydroxyhexadecanoyl-CoA. (S)-3-Hydroxyhexadecanoyl-CoA <=> trans-Hexadec-2-enoyl-CoA + H2O (R04738, EC 4.2.1.17). Catalysed by enoyl-CoA hydratase: LPJ38_18145; 3-hydroxyacyl-CoA dehydrogenase / enoyl-CoA hydratase / 3-hydroxybutyryl-CoA epimerase: LPJ38_01420, LPJ38_33765.
(3) (S)-3-Hydroxyhexadecanoyl-CoA <=> 3-Oxopalmitoyl-CoA. (S)-3-Hydroxyhexadecanoyl-CoA + NAD+ <=> 3-Oxopalmitoyl-CoA + NADH + H+ (R04737, EC 1.1.1.35). Catalysed by 3-hydroxyacyl-CoA dehydrogenase / enoyl-CoA hydratase / 3-hydroxybutyryl-CoA epimerase: LPJ38_01420, LPJ38_33765; 3-hydroxyacyl-CoA dehydrogenase: LPJ38_00565.
(4) 3-Oxopalmitoyl-CoA <=> Tetradecanoyl-CoA + Acetyl-CoA. Reaction R03991. No gene is listed for this step.
(5) Tetradecanoyl-CoA => trans-Tetradec-2-enoyl-CoA. Tetradecanoyl-CoA + FAD <=> trans-Tetradec-2-enoyl-CoA + FADH2 (R03990, EC 1.3.8.7, 1.3.99.-). Catalysed by acyl-CoA dehydrogenase: LPJ38_13510, LPJ38_17725, LPJ38_17760, LPJ38_17935, LPJ38_19550, LPJ38_20350, LPJ38_21455, LPJ38_28840, LPJ38_02615, LPJ38_02740, LPJ38_06525, LPJ38_06630, LPJ38_11480, LPJ38_11615; acyl-CoA dehydrogenase: LPJ38_33775.
(6) trans-Tetradec-2-enoyl-CoA <=> (S)-3-Hydroxytetradecanoyl-CoA. (S)-3-Hydroxytetradecanoyl-CoA <=> trans-Tetradec-2-enoyl-CoA + H2O (R04740, EC 4.2.1.17). Catalysed by enoyl-CoA hydratase: LPJ38_18145; 3-hydroxyacyl-CoA dehydrogenase / enoyl-CoA hydratase / 3-hydroxybutyryl-CoA epimerase: LPJ38_01420, LPJ38_33765.
(7) (S)-3-Hydroxytetradecanoyl-CoA <=> 3-Oxotetradecanoyl-CoA. (S)-3-Hydroxytetradecanoyl-CoA + NAD+ <=> 3-Oxotetradecanoyl-CoA + NADH (R04739, EC 1.1.1.35). Catalysed by 3-hydroxyacyl-CoA dehydrogenase / enoyl-CoA hydratase / 3-hydroxybutyryl-CoA epimerase: LPJ38_01420, LPJ38_33765; 3-hydroxyacyl-CoA dehydrogenase: LPJ38_00565.
(8) 3-Oxotetradecanoyl-CoA <=> Lauroyl-CoA + Acetyl-CoA. Reaction R03858. No gene is listed for this step.
(9) Lauroyl-CoA => 2-trans-Dodecenoyl-CoA. Lauroyl-CoA + FAD <=> 2-trans-Dodecenoyl-CoA + FADH2 (R03857, EC 1.3.8.7, 1.3.99.-). Catalysed by acyl-CoA dehydrogenase: LPJ38_13510, LPJ38_17725, LPJ38_17760, LPJ38_17935, LPJ38_19550, LPJ38_20350, LPJ38_21455, LPJ38_28840, LPJ38_02615, LPJ38_02740, LPJ38_06525, LPJ38_06630, LPJ38_11480, LPJ38_11615; acyl-CoA dehydrogenase: LPJ38_33775.
(10) 2-trans-Dodecenoyl-CoA <=> (S)-3-Hydroxydodecanoyl-CoA. (S)-3-Hydroxydodecanoyl-CoA <=> 2-trans-Dodecenoyl-CoA + H2O (R04170, EC 4.2.1.17). Catalysed by enoyl-CoA hydratase: LPJ38_18145; 3-hydroxyacyl-CoA dehydrogenase / enoyl-CoA hydratase / 3-hydroxybutyryl-CoA epimerase: LPJ38_01420, LPJ38_33765.
(11) (S)-3-Hydroxydodecanoyl-CoA <=> 3-Oxododecanoyl-CoA. (S)-3-Hydroxydodecanoyl-CoA + NAD+ <=> 3-Oxododecanoyl-CoA + NADH + H+ (R04741, EC 1.1.1.35). Catalysed by 3-hydroxyacyl-CoA dehydrogenase / enoyl-CoA hydratase / 3-hydroxybutyryl-CoA epimerase: LPJ38_01420, LPJ38_33765; 3-hydroxyacyl-CoA dehydrogenase: LPJ38_00565.
(12) 3-Oxododecanoyl-CoA <=> Decanoyl-CoA + Acetyl-CoA. Reaction R04742. No gene is listed for this step.
(13) Decanoyl-CoA => trans-Dec-2-enoyl-CoA. Decanoyl-CoA + FAD <=> trans-Dec-2-enoyl-CoA + FADH2 (R04754, EC 1.3.8.7, 1.3.99.-). Catalysed by acyl-CoA dehydrogenase: LPJ38_13510, LPJ38_17725, LPJ38_17760, LPJ38_17935, LPJ38_19550, LPJ38_20350, LPJ38_21455, LPJ38_28840, LPJ38_02615, LPJ38_02740, LPJ38_06525, LPJ38_06630, LPJ38_11480, LPJ38_11615; acyl-CoA dehydrogenase: LPJ38_33775.
(14) trans-Dec-2-enoyl-CoA <=> (S)-Hydroxydecanoyl-CoA. (S)-Hydroxydecanoyl-CoA <=> trans-Dec-2-enoyl-CoA + H2O (R04744, EC 4.2.1.17). Catalysed by enoyl-CoA hydratase: LPJ38_18145; 3-hydroxyacyl-CoA dehydrogenase / enoyl-CoA hydratase / 3-hydroxybutyryl-CoA epimerase: LPJ38_01420, LPJ38_33765.
(15) (S)-Hydroxydecanoyl-CoA <=> 3-Oxodecanoyl-CoA. (S)-Hydroxydecanoyl-CoA + NAD+ <=> 3-Oxodecanoyl-CoA + NADH + H+ (R04743, EC 1.1.1.35). Catalysed by 3-hydroxyacyl-CoA dehydrogenase: LPJ38_00565.
(16) 3-Oxodecanoyl-CoA <=> Octanoyl-CoA + Acetyl-CoA. Reaction R03778. No gene is listed for this step.
(17) Octanoyl-CoA => trans-Oct-2-enoyl-CoA. Octanoyl-CoA + FAD <=> trans-Oct-2-enoyl-CoA + FADH2 (R03777, EC 1.3.8.7, 1.3.99.-). Catalysed by acyl-CoA dehydrogenase: LPJ38_13510, LPJ38_17725, LPJ38_17760, LPJ38_17935, LPJ38_19550, LPJ38_20350, LPJ38_21455, LPJ38_28840, LPJ38_02615, LPJ38_02740, LPJ38_06525, LPJ38_06630, LPJ38_11480, LPJ38_11615; acyl-CoA dehydrogenase: LPJ38_33775.
(18) trans-Oct-2-enoyl-CoA <=> (S)-3-Hydroxyoctanoyl-CoA. (S)-3-Hydroxyoctanoyl-CoA <=> trans-Oct-2-enoyl-CoA + H2O (R04746, EC 4.2.1.17). Catalysed by enoyl-CoA hydratase: LPJ38_18145; 3-hydroxyacyl-CoA dehydrogenase / enoyl-CoA hydratase / 3-hydroxybutyryl-CoA epimerase: LPJ38_01420, LPJ38_33765.
(19) (S)-3-Hydroxyoctanoyl-CoA <=> 3-Oxooctanoyl-CoA. (S)-3-Hydroxyoctanoyl-CoA + NAD+ <=> 3-Oxooctanoyl-CoA + NADH + H+ (R04745, EC 1.1.1.35). Catalysed by 3-hydroxyacyl-CoA dehydrogenase / enoyl-CoA hydratase / 3-hydroxybutyryl-CoA epimerase: LPJ38_01420, LPJ38_33765; 3-hydroxyacyl-CoA dehydrogenase: LPJ38_00565.
(20) 3-Oxooctanoyl-CoA <=> Hexanoyl-CoA + Acetyl-CoA. Reaction R04747. No gene is listed for this step.
(21) Hexanoyl-CoA => trans-Hex-2-enoyl-CoA. Hexanoyl-CoA + FAD <=> trans-Hex-2-enoyl-CoA + FADH2 (R04751, EC 1.3.8.7, 1.3.99.-). Catalysed by acyl-CoA dehydrogenase: LPJ38_13510, LPJ38_17725, LPJ38_17760, LPJ38_17935, LPJ38_19550, LPJ38_20350, LPJ38_21455, LPJ38_28840, LPJ38_02615, LPJ38_02740, LPJ38_06525, LPJ38_06630, LPJ38_11480, LPJ38_11615; acyl-CoA dehydrogenase: LPJ38_33775.
(22) trans-Hex-2-enoyl-CoA <=> (S)-Hydroxyhexanoyl-CoA. (S)-Hydroxyhexanoyl-CoA <=> trans-Hex-2-enoyl-CoA + H2O (R04749, EC 4.2.1.17). Catalysed by enoyl-CoA hydratase: LPJ38_18145; 3-hydroxyacyl-CoA dehydrogenase / enoyl-CoA hydratase / 3-hydroxybutyryl-CoA epimerase: LPJ38_01420, LPJ38_33765.
(23) (S)-Hydroxyhexanoyl-CoA <=> 3-Oxohexanoyl-CoA. (S)-Hydroxyhexanoyl-CoA + NAD+ <=> 3-Oxohexanoyl-CoA + NADH + H+ (R04748, EC 1.1.1.35). Catalysed by 3-hydroxyacyl-CoA dehydrogenase / enoyl-CoA hydratase / 3-hydroxybutyryl-CoA epimerase: LPJ38_01420, LPJ38_33765; 3-hydroxyacyl-CoA dehydrogenase: LPJ38_00565.
(24) 3-Oxohexanoyl-CoA <=> Butanoyl-CoA + Acetyl-CoA. Acetyl-CoA + Butanoyl-CoA <=> CoA + 3-Oxohexanoyl-CoA (R01177, EC 2.3.1.9). Catalysed by acetyl-CoA C-acetyltransferase: LPJ38_17700, LPJ38_19965, LPJ38_19985, LPJ38_21735, LPJ38_21860, LPJ38_28275, LPJ38_32700, LPJ38_00555, LPJ38_01425, LPJ38_33770, LPJ38_06110, LPJ38_09415, LPJ38_11005.
(25) Butanoyl-CoA => Crotonoyl-CoA. Butanoyl-CoA + FAD <=> FADH2 + Crotonoyl-CoA (R01175, EC 1.3.8.7, 1.3.99.-). Catalysed by acyl-CoA dehydrogenase: LPJ38_13510, LPJ38_17725, LPJ38_17760, LPJ38_17935, LPJ38_19550, LPJ38_20350, LPJ38_21455, LPJ38_28840, LPJ38_02615, LPJ38_02740, LPJ38_06525, LPJ38_06630, LPJ38_11480, LPJ38_11615; acyl-CoA dehydrogenase: LPJ38_33775.
(26) Crotonoyl-CoA <=> (S)-3-Hydroxybutanoyl-CoA. (S)-3-Hydroxybutanoyl-CoA <=> Crotonoyl-CoA + H2O (R03026, EC 4.2.1.17). Catalysed by enoyl-CoA hydratase: LPJ38_18145; 3-hydroxyacyl-CoA dehydrogenase / enoyl-CoA hydratase / 3-hydroxybutyryl-CoA epimerase: LPJ38_01420, LPJ38_33765.
(27) (S)-3-Hydroxybutanoyl-CoA <=> Acetoacetyl-CoA. (S)-3-Hydroxybutanoyl-CoA + NAD+ <=> Acetoacetyl-CoA + NADH + H+ (R01975, EC 1.1.1.35). Catalysed by 3-hydroxyacyl-CoA dehydrogenase / enoyl-CoA hydratase / 3-hydroxybutyryl-CoA epimerase: LPJ38_01420, LPJ38_33765; 3-hydroxyacyl-CoA dehydrogenase: LPJ38_00565.
(28) Acetoacetyl-CoA <=> Acetyl-CoA. 2 Acetyl-CoA <=> CoA + Acetoacetyl-CoA (R00238, EC 2.3.1.9). Catalysed by acetyl-CoA C-acetyltransferase: LPJ38_17700, LPJ38_19965, LPJ38_19985, LPJ38_21735, LPJ38_21860, LPJ38_28275, LPJ38_32700, LPJ38_00555, LPJ38_01425, LPJ38_33770, LPJ38_06110, LPJ38_09415, LPJ38_11005.

[Further reactions]
  Hexadecanoic acid <=> Palmitoyl-CoA. ATP + Hexadecanoic acid + CoA <=> AMP + Palmitoyl-CoA + Diphosphate (R01280, EC 6.2.1.3). Catalysed by long-chain-fatty-acid---CoA ligase: LPJ38_17780, LPJ38_31815, pimA (LPJ38_00560), LPJ38_01050, LPJ38_02550, LPJ38_08840, LPJ38_09090, LPJ38_19945, LPJ38_20030.
  (S)-3-Hydroxybutanoyl-CoA <=> (R)-3-Hydroxybutanoyl-CoA (R03276, EC 5.1.2.3). Catalysed by 3-hydroxyacyl-CoA dehydrogenase / enoyl-CoA hydratase / 3-hydroxybutyryl-CoA epimerase: LPJ38_01420, LPJ38_33765.
  Acyl-carrier protein + Long-chain fatty acid <=> Long-chain acyl-[acyl-carrier protein]. ATP + Long-chain fatty acid + Acyl-carrier protein <=> AMP + Diphosphate + Long-chain acyl-[acyl-carrier protein] (R01406, EC 6.2.1.20). Catalysed by acyl-[acyl-carrier-protein]-phospholipid O-acyltransferase / long-chain-fatty-acid--[acyl-carrier-protein] ligase: LPJ38_34595.
  Glutaryl-CoA => Crotonoyl-CoA. Glutaryl-CoA + FAD <=> FADH2 + Crotonoyl-CoA + CO2 (R02487, EC 1.3.8.6). Catalysed by glutaryl-CoA dehydrogenase: LPJ38_15940.
  Primary alcohol <=> Aldehyde. Primary alcohol + NAD+ <=> Aldehyde + NADH + H+ (R00623, EC 1.1.1.1). Catalysed by S-(hydroxymethyl)glutathione dehydrogenase / alcohol dehydrogenase: LPJ38_32955, LPJ38_00895; alcohol dehydrogenase, propanol-preferring: LPJ38_29100, LPJ38_16950, LPJ38_22515.
  Aldehyde <=> Fatty acid. Aldehyde + NAD+ + H2O <=> Fatty acid + NADH + H+ (R00631, EC 1.2.1.3). Catalysed by aldehyde dehydrogenase (NAD+): LPJ38_17155, LPJ38_21060, LPJ38_10000.
  Fatty acid => alpha-Hydroxy fatty acid. [Reduced NADPH---hemoprotein reductase] + Fatty acid + Oxygen <=> alpha-Hydroxy fatty acid + [Oxidized NADPH---hemoprotein reductase] + H2O (R04121, EC 1.14.14.1). Catalysed by cytochrome P450 / NADPH-cytochrome P450 reductase: LPJ38_17450.
  Oxidized rubredoxin => Reduced rubredoxin. 2 Reduced rubredoxin + NAD+ + H+ <=> 2 Oxidized rubredoxin + NADH (R02000, EC 1.18.1.3). Catalysed by 3-phenylpropionate/trans-cinnamate dioxygenase ferredoxin reductase component: LPJ38_17195.

[Compounds on the reference map, across all species]
CoA; Acetyl-CoA; Aldehyde; Butanoyl-CoA; Palmitoyl-CoA; Fatty acid; Primary alcohol; Acyl-carrier protein; Hexadecanoic acid; Acetoacetyl-CoA; Reduced rubredoxin; Oxidized rubredoxin; Glutarate; Hexadecanal; Glutaryl-CoA; Long-chain fatty acid; 1-Hexadecanol; Crotonoyl-CoA; (S)-3-Hydroxybutanoyl-CoA; Alkane; Lauroyl-CoA; Octanoyl-CoA; Tetradecanoyl-CoA; L-Palmitoylcarnitine; 2-trans-Dodecenoyl-CoA; omega-Hydroxy fatty acid; (R)-3-Hydroxybutanoyl-CoA; alpha-Hydroxy fatty acid; (S)-3-Hydroxyhexadecanoyl-CoA; 3-Oxopalmitoyl-CoA; (S)-3-Hydroxytetradecanoyl-CoA; 3-Oxotetradecanoyl-CoA; (S)-3-Hydroxydodecanoyl-CoA; 3-Oxododecanoyl-CoA; (S)-Hydroxydecanoyl-CoA; 3-Oxodecanoyl-CoA; (S)-3-Hydroxyoctanoyl-CoA; 3-Oxooctanoyl-CoA; (S)-Hydroxyhexanoyl-CoA; 3-Oxohexanoyl-CoA; Hexanoyl-CoA; trans-Hex-2-enoyl-CoA; trans-Hexadec-2-enoyl-CoA; trans-Tetradec-2-enoyl-CoA; Decanoyl-CoA; trans-Dec-2-enoyl-CoA; trans-Oct-2-enoyl-CoA; trans,cis-Lauro-2,6-dienoyl-CoA; cis,cis-3,6-Dodecadienoyl-CoA; Long-chain acyl-[acyl-carrier protein]

[Modules complete in this genome]
  beta-Oxidation, acyl-CoA synthesis (M00086)
  beta-Oxidation (M00087)

[Related pathways]
  Citrate cycle (TCA cycle); Fatty acid biosynthesis; Glycerolipid metabolism; Glyoxylate and dicarboxylate metabolism; Butanoate metabolism
